A KEGG organism pathway
Organism: Minicystis rosea (Prokaryotes > Bacteria > Myxococcota > Minicystis)
Genes are placed on KEGG's reference pathway by orthology. The organism may not use every step.

[Reaction sequence 1 (genes listed for only part of it)]
(1) UDP-N-acetyl-alpha-D-glucosamine => UDP-3-O-(3-hydroxytetradecanoyl)-N-acetylglucosamine. (3R)-3-Hydroxytetradecanoyl-[acyl-carrier protein] + UDP-N-acetyl-alpha-D-glucosamine <=> Acyl-carrier protein + UDP-3-O-(3-hydroxytetradecanoyl)-N-acetylglucosamine (R04567, EC 2.3.1.129). Catalysed by UDP-N-acetylglucosamine acyltransferase: A7982_05366.
(2) UDP-3-O-(3-hydroxytetradecanoyl)-N-acetylglucosamine => UDP-3-O-(3-hydroxytetradecanoyl)-D-glucosamine. UDP-3-O-(3-hydroxytetradecanoyl)-N-acetylglucosamine + H2O <=> UDP-3-O-(3-hydroxytetradecanoyl)-D-glucosamine + Acetate (R04587, EC 3.5.1.108). Catalysed by UDP-3-O-[3-hydroxymyristoyl] N-acetylglucosamine deacetylase: A7982_09765.
(3) UDP-3-O-(3-hydroxytetradecanoyl)-D-glucosamine => UDP-2,3-bis(3-hydroxytetradecanoyl)glucosamine. UDP-3-O-(3-hydroxytetradecanoyl)-D-glucosamine + (3R)-3-Hydroxytetradecanoyl-[acyl-carrier protein] <=> UDP-2,3-bis(3-hydroxytetradecanoyl)glucosamine + Acyl-carrier protein (R04550, EC 2.3.1.191). Catalysed by UDP-3-O-[3-hydroxymyristoyl] glucosamine N-acyltransferase: A7982_05368.
(4) UDP-2,3-bis(3-hydroxytetradecanoyl)glucosamine => Lipid X. Reaction R04549. No gene is listed for this step.
(5) UDP-2,3-bis(3-hydroxytetradecanoyl)glucosamine + Lipid X => Lipid A disaccharide. UDP-2,3-bis(3-hydroxytetradecanoyl)glucosamine + Lipid X <=> UDP + Lipid A disaccharide (R04606, EC 2.4.1.182). Catalysed by lipid-A-disaccharide synthase: A7982_02457.
(6) Lipid A disaccharide => 2,3,2'3'-Tetrakis(3-hydroxytetradecanoyl)-D-glucosaminyl-1,6-beta-D-glucosamine 1,4'-bisphosphate. ATP + Lipid A disaccharide <=> ADP + 2,3,2'3'-Tetrakis(3-hydroxytetradecanoyl)-D-glucosaminyl-1,6-beta-D-glucosamine 1,4'-bisphosphate (R04657, EC 2.7.1.130). Catalysed by tetraacyldisaccharide 4'-kinase: A7982_09089.
(7) 2,3,2'3'-Tetrakis(3-hydroxytetradecanoyl)-D-glucosaminyl-1,6-beta-D-glucosamine 1,4'-bisphosphate => 3-Deoxy-D-manno-octulosonyl-lipid IV(A). Reaction R04658. No gene is listed for this step.
(8) 3-Deoxy-D-manno-octulosonyl-lipid IV(A) => KDO2-lipid IVA. Reaction R05074. No gene is listed for this step.
(9) KDO2-lipid IVA => Lauroyl-KDO2-lipid IV(A). Dodecanoyl-[acyl-carrier protein] + KDO2-lipid IVA <=> Lauroyl-KDO2-lipid IV(A) + Acyl-carrier protein (R05146, EC 2.3.1.241). Catalysed by Kdo2-lipid IVA lauroyltransferase/acyltransferase: A7982_02783.
(10) Lauroyl-KDO2-lipid IV(A) => KDO2-lipid A. Reaction R05075. No gene is listed for this step.

[Further reactions]
  3-Deoxy-D-manno-octulosonate 8-phosphate => 3-Deoxy-D-manno-octulosonate. 3-Deoxy-D-manno-octulosonate 8-phosphate + H2O <=> 3-Deoxy-D-manno-octulosonate + Orthophosphate (R03350, EC 3.1.3.45). Catalysed by 3-deoxy-D-manno-octulosonate 8-phosphate phosphatase (KDO 8-P phosphatase): A7982_08420.
  Sedoheptulose 7-phosphate <=> D-glycero-beta-D-manno-Heptose 7-phosphate (R05645, EC 5.3.1.28). Catalysed by D-sedoheptulose 7-phosphate isomerase: A7982_03012.
  D-glycero-beta-D-manno-Heptose 1,7-bisphosphate => D-glycero-beta-D-manno-Heptose 1-phosphate. D-glycero-beta-D-manno-Heptose 1,7-bisphosphate + H2O <=> D-glycero-beta-D-manno-Heptose 1-phosphate + Orthophosphate (R05647, EC 3.1.3.82). Catalysed by D-glycero-D-manno-heptose 1,7-bisphosphate phosphatase: A7982_03013.
  Sedoheptulose 7-phosphate <=> D-glycero-alpha-D-manno-Heptose 7-phosphate (R09769, EC 5.3.1.28). Catalysed by D-sedoheptulose 7-phosphate isomerase: A7982_03012.
  D-glycero-alpha-D-manno-Heptose 7-phosphate => D-glycero-alpha-D-manno-Heptose 1,7-bisphosphate. D-glycero-alpha-D-manno-Heptose 7-phosphate + ATP <=> D-glycero-alpha-D-manno-Heptose 1,7-bisphosphate + ADP (R09770, EC 2.7.1.168). Catalysed by D-glycero-alpha-D-manno-heptose-7-phosphate kinase: A7982_09688, A7982_01767.
  D-glycero-alpha-D-manno-Heptose 1,7-bisphosphate => D-glycero-alpha-D-manno-Heptose 1-phosphate. D-glycero-alpha-D-manno-Heptose 1,7-bisphosphate + H2O <=> D-glycero-alpha-D-manno-Heptose 1-phosphate + Orthophosphate (R09771, EC 3.1.3.83). Catalysed by D-glycero-D-manno-heptose 1,7-bisphosphate phosphatase: A7982_03013.
  Octadecanoyl-[acyl-carrier protein] + H. pylori KDO2-lipid IVA <=> Stearoyl-KDO2-lipid IVA + Acyl-carrier protein (R12193, EC 2.3.1.-). Catalysed by Kdo2-lipid IVA lauroyltransferase/acyltransferase: A7982_02783.

[Compounds on the reference map, across all species]
UDP-N-acetyl-alpha-D-glucosamine; D-Ribulose 5-phosphate; Acyl-carrier protein; D-Arabinose 5-phosphate; 3-Deoxy-D-manno-octulosonate; Octadecanoyl-[acyl-carrier protein]; CMP-3-deoxy-D-manno-octulosonate; 3-Deoxy-D-manno-octulosonate 8-phosphate; UDP-2,3-bis(3-hydroxytetradecanoyl)glucosamine; UDP-3-O-(3-hydroxytetradecanoyl)-N-acetylglucosamine; Lipid X; 2,3,2'3'-Tetrakis(3-hydroxytetradecanoyl)-D-glucosaminyl-1,6-beta-D-glucosamine 1,4'-bisphosphate; Lipid A disaccharide; Dodecanoyl-[acyl-carrier protein]; Sedoheptulose 7-phosphate; Tetradecanoyl-[acp]; UDP-3-O-(3-hydroxytetradecanoyl)-D-glucosamine; 3-Deoxy-D-manno-octulosonyl-lipid IV(A); KDO2-lipid IVA; KDO2-lipid A; Lauroyl-KDO2-lipid IV(A); ADP-D-glycero-beta-D-manno-heptose; ADP-L-glycero-beta-D-manno-heptose; D-glycero-beta-D-manno-Heptose 7-phosphate; D-glycero-beta-D-manno-Heptose 1-phosphate; D-glycero-beta-D-manno-Heptose 1,7-bisphosphate; 4-O-Phospho-alpha-Kdo-(2->6)-lipid IVA; D-glycero-alpha-D-manno-Heptose 7-phosphate; D-glycero-alpha-D-manno-Heptose 1,7-bisphosphate; D-glycero-alpha-D-manno-Heptose 1-phosphate; GDP-D-glycero-alpha-D-manno-heptose; Lipid IIA; alpha-Kdo-(2->4)-alpha-Kdo-(2->6)-[4-P-L-Ara4N]-lipid A; (9Z)-Hexadec-9-enoyl-KDO2-lipid IV(A); KDO2-lipid A 1-diphosphate; PEtN-KDO2-lipid A; KDO2-lipid A 1-(2-aminoethyl diphosphate); KDO2-lipid A 1,4'-bis(2-aminoethyl diphosphate); Lipid IVB; Deacyl-lipid IVB; Deacyl-lipid IVA; H. pylori KDO2-lipid A; Palmitoleoyl-myristoyl-KDO2-lipid A; 3'-O-Deacylated KDO2-lipid A; C16-KDO2-lipid A; 1-Dephospho-KDO2-lipid A; 1-PEtN-KDO2-lipid A; 1-PEtN-KDO-lipid A; 4'-Dephosphorylated 1-PEtN-KDO-lipid A; H. pylori KDO-lipid A; Stearoyl-KDO2-lipid IVA; Lipid IIB; (S)-2-Hydroxymyristate-modified lipid A; H. pylori KDO2-lipid IVA

The pathway described above: Lipopolysaccharide biosynthesis - Minicystis rosea
KEGG pathway mrm00540
Class: Metabolism > Glycan biosynthesis and metabolism

Lipopolysaccharide (LPS) is the major component of the outer membrane of Gram-negative bacteria consisting of three domains: a hydrophobic anchor called lipid A, a non-repeating core oligosaccharide (OS) and a repetitive glycan polymer called O-antigen or O-polysaccharide (O-PS). The enzymes for the biosynthesis of lipid A are well conserved among Gram-negative bacterial species. The core OS connecting lipid A with O-antigen is divided into inner and outer parts. Five core types, K-12 and R1-R4, are identified in Escherichia coli, with the common inner part composed of Kdo (ketodeoxyoctulosonic acid) and Hep (heptose) residues and the outer part made of various sugar residues. O-antigen is the most variable part used for serotyping of pathogenic Escherichia coli, where about 170 types are known. All three domains are involved in toxicity, pathogenicity, antimicrobial resistance and other activities.

[Related pathways]
  Pentose phosphate pathway; Amino sugar and nucleotide sugar metabolism
